Tricarboxylic acid cycle in Kwoniella mangroviensis CBS 10435

Class: Carbohydrate metabolism. Proteins placed by automatic annotation (unreviewed entries).

Sub-pathway: succinate from succinyl-CoA (ligase route)
Step 1 of 1: succinate--CoA ligase (ADP-forming) (EC 6.2.1.5). Genes: L486_05154 (A0A1B9IQA4), L486_04447 (A0A1B9ISN0)
  succinate + ATP + CoA = succinyl-CoA + ADP + phosphate [RHEA:17661]

Sub-pathway: fumarate from succinate (eukaryal route)
Step 1 of 1: succinate dehydrogenase (EC 1.3.5.1). Genes: L486_00851 (A0A1B9J090), L486_01495 (A0A1B9J216)
  a quinone + succinate = fumarate + a quinol [RHEA:40523]
